Pathway: Citrate cycle (TCA cycle) - Flavobacterium faecale
KEGG pathway ffa00020
Organism: Flavobacterium faecale (Prokaryotes > Bacteria > Bacteroidota > Flavobacterium)
Projected from a reference pathway through KEGG orthologs, so not all of it need apply to this organism.
Class: Metabolism > Carbohydrate metabolism

The citrate cycle (TCA cycle, Krebs cycle) is an important aerobic pathway for the final steps of the oxidation of carbohydrates and fatty acids. The cycle starts with acetyl-CoA, the activated form of acetate, derived from glycolysis and pyruvate oxidation for carbohydrates and from beta oxidation of fatty acids. The two-carbon acetyl group in acetyl-CoA is transferred to the four-carbon compound of oxaloacetate to form the six-carbon compound of citrate. In a series of reactions two carbons in citrate are oxidized to CO2 and the reaction pathway supplies NADH for use in the oxidative phosphorylation and other metabolic processes. The pathway also supplies important precursor metabolites including 2-oxoglutarate. At the end of the cycle the remaining four-carbon part is transformed back to oxaloacetate. According to the genome sequence data, many organisms seem to lack genes for the full cycle, but contain genes for specific segments.

Citrate cycle (TCA cycle, Krebs cycle) (module M00009, complete in this genome)
1. Acetyl-CoA + Oxaloacetate <=> Citrate. Citrate + CoA <=> Acetyl-CoA + H2O + Oxaloacetate (R00351, EC 2.3.3.1). Catalysed by citrate synthase: FFWV33_07630.
2. Citrate <=> Isocitrate. Citrate <=> cis-Aconitate + H2O (R01325, EC 4.2.1.3). Catalysed by aconitate hydratase 2 / 2-methylisocitrate dehydratase: FFWV33_00105; aconitate hydratase A / 2-methylisocitrate dehydratase: FFWV33_00100. Then: Isocitrate <=> cis-Aconitate + H2O (R01900, EC 4.2.1.3). Catalysed by aconitate hydratase 2 / 2-methylisocitrate dehydratase: FFWV33_00105; aconitate hydratase A / 2-methylisocitrate dehydratase: FFWV33_00100. Alternatively: Citrate <=> Isocitrate (R01324, EC 4.2.1.3). Catalysed by aconitate hydratase 2 / 2-methylisocitrate dehydratase: FFWV33_00105; aconitate hydratase A / 2-methylisocitrate dehydratase: FFWV33_00100.
3. Isocitrate => 2-Oxoglutarate. Isocitrate + NADP+ <=> Oxalosuccinate + NADPH + H+ (R01899, EC 1.1.1.42). Catalysed by isocitrate dehydrogenase: FFWV33_09255. Then: Oxalosuccinate <=> 2-Oxoglutarate + CO2 (R00268, EC 1.1.1.42). Catalysed by isocitrate dehydrogenase: FFWV33_09255. Alternatively: Isocitrate + NADP+ <=> 2-Oxoglutarate + CO2 + NADPH + H+ (R00267, EC 1.1.1.42). Catalysed by isocitrate dehydrogenase: FFWV33_09255.
4. 2-Oxoglutarate + Enzyme N6-(lipoyl)lysine => [Dihydrolipoyllysine-residue succinyltransferase] S-succinyldihydrolipoyllysine. 2-Oxoglutarate + Thiamin diphosphate <=> 3-Carboxy-1-hydroxypropyl-ThPP + CO2 (R00621, EC 1.2.4.2). Catalysed by 2-oxoglutarate dehydrogenase E1 component: FFWV33_03050. Then: 3-Carboxy-1-hydroxypropyl-ThPP + Enzyme N6-(lipoyl)lysine <=> [Dihydrolipoyllysine-residue succinyltransferase] S-succinyldihydrolipoyllysine + Thiamin diphosphate (R03316, EC 1.2.4.2). Catalysed by 2-oxoglutarate dehydrogenase E1 component: FFWV33_03050. Alternatively: 2-Oxoglutarate + Enzyme N6-(lipoyl)lysine <=> [Dihydrolipoyllysine-residue succinyltransferase] S-succinyldihydrolipoyllysine + CO2 (R01700, EC 1.2.4.2). Catalysed by 2-oxoglutarate dehydrogenase E1 component: FFWV33_03050.
5. [Dihydrolipoyllysine-residue succinyltransferase] S-succinyldihydrolipoyllysine <=> Succinyl-CoA + Enzyme N6-(dihydrolipoyl)lysine. Succinyl-CoA + Enzyme N6-(dihydrolipoyl)lysine <=> CoA + [Dihydrolipoyllysine-residue succinyltransferase] S-succinyldihydrolipoyllysine (R02570, EC 2.3.1.61). Catalysed by 2-oxoglutarate dehydrogenase E2 component (dihydrolipoamide succinyltransferase): FFWV33_03045, FFWV33_09530.
6. Enzyme N6-(dihydrolipoyl)lysine <=> Enzyme N6-(lipoyl)lysine. Enzyme N6-(dihydrolipoyl)lysine + NAD+ <=> Enzyme N6-(lipoyl)lysine + NADH + H+ (R07618, EC 1.8.1.4). Catalysed by dihydrolipoyl dehydrogenase: FFWV33_08370, FFWV33_12805.
7. Succinyl-CoA <=> Succinate. ATP + Succinate + CoA <=> ADP + Orthophosphate + Succinyl-CoA (R00405, EC 6.2.1.5). Catalysed by succinyl-CoA synthetase alpha subunit: FFWV33_13770; succinyl-CoA synthetase beta subunit: FFWV33_11705.
8. Succinate <=> Fumarate. Quinone + Succinate <=> Hydroquinone + Fumarate (R02164, EC 1.3.5.1). Catalysed by succinate dehydrogenase flavoprotein subunit: sdhA (FFWV33_05685); succinate dehydrogenase iron-sulfur subunit: FFWV33_05690; succinate dehydrogenase cytochrome b subunit: FFWV33_05680.
9. Fumarate <=> (S)-Malate. (S)-Malate <=> Fumarate + H2O (R01082, EC 4.2.1.2). Catalysed by fumarate hydratase, class I: FFWV33_03835; fumarate hydratase, class II: FFWV33_14310.
10. (S)-Malate => Oxaloacetate. (S)-Malate + NAD+ <=> Oxaloacetate + NADH + H+ (R00342, EC 1.1.1.37). Catalysed by malate dehydrogenase: FFWV33_11585. Alternatively: (S)-Malate + Quinone <=> Oxaloacetate + Hydroquinone (R00361, EC 1.1.5.4). Catalysed by malate dehydrogenase (quinone): FFWV33_18935.

Pyruvate oxidation, pyruvate => acetyl-CoA (module M00307, complete in this genome)
1. Pyruvate + Thiamin diphosphate => 2-(alpha-Hydroxyethyl)thiamine diphosphate. Pyruvate + Thiamin diphosphate <=> 2-(alpha-Hydroxyethyl)thiamine diphosphate + CO2 (R00014, EC 1.2.4.1). Catalysed by pyruvate dehydrogenase E1 component subunit alpha: FFWV33_07100; pyruvate dehydrogenase E1 component subunit beta: FFWV33_06690.
2. 2-(alpha-Hydroxyethyl)thiamine diphosphate + Enzyme N6-(lipoyl)lysine <=> [Dihydrolipoyllysine-residue acetyltransferase] S-acetyldihydrolipoyllysine + Thiamin diphosphate (R03270, EC 1.2.4.1). Catalysed by pyruvate dehydrogenase E1 component subunit alpha: FFWV33_07100; pyruvate dehydrogenase E1 component subunit beta: FFWV33_06690.
3. [Dihydrolipoyllysine-residue acetyltransferase] S-acetyldihydrolipoyllysine <=> Acetyl-CoA + Enzyme N6-(dihydrolipoyl)lysine. Acetyl-CoA + Enzyme N6-(dihydrolipoyl)lysine <=> CoA + [Dihydrolipoyllysine-residue acetyltransferase] S-acetyldihydrolipoyllysine (R02569, EC 2.3.1.12). Catalysed by pyruvate dehydrogenase E2 component (dihydrolipoyllysine-residue acetyltransferase): FFWV33_07095.
* Alternative to steps 1-3: Pyruvate => Acetyl-CoA. Pyruvate + CoA + NAD+ <=> Acetyl-CoA + CO2 + NADH + H+ (R00209, EC 1.2.1.104). Catalysed by pyruvate dehydrogenase E1 component subunit alpha: FFWV33_07100; pyruvate dehydrogenase E1 component subunit beta: FFWV33_06690; dihydrolipoyl dehydrogenase: FFWV33_08370, FFWV33_12805; pyruvate dehydrogenase E2 component (dihydrolipoyllysine-residue acetyltransferase): FFWV33_07095.
4. Enzyme N6-(dihydrolipoyl)lysine <=> Enzyme N6-(lipoyl)lysine. Reaction R07618 (FFWV33_08370, FFWV33_12805), as in step 6 of module M00009.

Further reactions
* Oxaloacetate => Phosphoenolpyruvate. ATP + Oxaloacetate <=> ADP + Phosphoenolpyruvate + CO2 (R00341, EC 4.1.1.49). Catalysed by phosphoenolpyruvate carboxykinase (ATP): FFWV33_02355.

Compounds on the reference map, across all species
Pyruvate; Acetyl-CoA; 2-Oxoglutarate; Oxaloacetate; Succinate; Thiamin diphosphate; Phosphoenolpyruvate; Succinyl-CoA; Fumarate; (S)-Malate; Citrate; Isocitrate; cis-Aconitate; 2-(alpha-Hydroxyethyl)thiamine diphosphate; Oxalosuccinate; 3-Carboxy-1-hydroxypropyl-ThPP; Enzyme N6-(lipoyl)lysine; Enzyme N6-(dihydrolipoyl)lysine; [Dihydrolipoyllysine-residue succinyltransferase] S-succinyldihydrolipoyllysine; [Dihydrolipoyllysine-residue acetyltransferase] S-acetyldihydrolipoyllysine

Modules complete in this genome
* Citrate cycle, first carbon oxidation, oxaloacetate => 2-oxoglutarate (M00010)
* Citrate cycle, second carbon oxidation, 2-oxoglutarate => oxaloacetate (M00011)
* Gluconeogenesis, oxaloacetate => fructose-6P (M00003)
* Citrate cycle (TCA cycle, Krebs cycle) (M00009)
* Pyruvate oxidation, pyruvate => acetyl-CoA (M00307)

Related pathways
* Glycolysis / Gluconeogenesis; Ascorbate and aldarate metabolism; Fatty acid biosynthesis; Fatty acid elongation; Fatty acid degradation; Oxidative phosphorylation; Arginine biosynthesis; Alanine, aspartate and glutamate metabolism; Valine, leucine and isoleucine degradation; Tyrosine metabolism; D-Amino acid metabolism; Glyoxylate and dicarboxylate metabolism
